Organism: Massiliimicrobium timonense. Proteins placed by automatic annotation (unreviewed entries).

Sub-pathway: L-threonine from L-aspartate
Step 1 of 5: aspartate kinase (EC 2.7.2.4). Genes: B5E75_08960 (A0A1Y4SV78), B5E75_05430 (A0A1Y4SYA9)
  L-aspartate + ATP = 4-phospho-L-aspartate + ADP [RHEA:23776]
Step 2 of 5: aspartate-semialdehyde dehydrogenase (EC 1.2.1.11). Genes: asd (B5E75_05425, A0A1Y4SYA6)
  L-aspartate 4-semialdehyde + phosphate + NADP(+) = 4-phospho-L-aspartate + NADPH + H(+) [RHEA:24284]
Step 3 of 5: homoserine dehydrogenase (EC 1.1.1.3). Genes: B5E75_05435 (A0A1Y4SYA7)
  L-homoserine + NADP(+) = L-aspartate 4-semialdehyde + NADPH + H(+) [RHEA:15761]
Step 4 of 5: homoserine kinase (EC 2.7.1.39). Genes: thrB (B5E75_11970, A0A1Y4SSL1)
  L-homoserine + ATP = O-phospho-L-homoserine + ADP + H(+) [RHEA:13985]

Pathway: L-threonine biosynthesis (amino-acid biosynthesis) in Massiliimicrobium timonense.
